Cytoskeleton in muscle cells - Phyllopteryx taeniolatus (common seadragon)
KEGG pathway ptao04820
Organism: Phyllopteryx taeniolatus (common seadragon) (Eukaryotes > Animals > Fishes > other Teleostei)
Derived from the reference map by orthology, which does not show that the pathway is active here.
Class: Cellular Processes > Cell motility

Genes:
* ampd1 (133475062): AMP deaminase 1 isoform X1 [K01490; EC 3.5.4.6]
* ampd2b (133475728): AMP deaminase 2 isoform X1 [K01490; EC 3.5.4.6]
* ampd3b (133478241): AMP deaminase 3b isoform X1 [K01490; EC 3.5.4.6]
* 133482998: AMP deaminase 2-like isoform X1 [K01490; EC 3.5.4.6]
* 133470715: sodium/potassium-transporting ATPase subunit alpha-3-like isoform X1 [K01539; EC 7.2.2.13]
* 133479848: sodium/potassium-transporting ATPase subunit alpha-1 isoform X1 [K01539; EC 7.2.2.13]
* 133479861: sodium/potassium-transporting ATPase subunit alpha-1 isoform X1 [K01539; EC 7.2.2.13]
* atp1a3b (133480193): sodium/potassium-transporting ATPase subunit alpha-3b isoform X1 [K01539; EC 7.2.2.13]
* atp1a2a (133488665): sodium/potassium-transporting ATPase subunit alpha-2 isoform X1 [K01539; EC 7.2.2.13]
* atp1b2b (133467230): sodium/potassium-transporting ATPase subunit beta [K01540]
* atp1b2a (133472358): sodium/potassium-transporting ATPase subunit beta [K01540]
* atp1b1a (133481160): sodium/potassium-transporting ATPase subunit beta [K01540]
* 133483499: sodium/potassium-transporting ATPase subunit beta [K01540]
* atp1b4 (133485091): sodium/potassium-transporting ATPase subunit beta [K01540]
* atp1b3a (133488646): sodium/potassium-transporting ATPase subunit beta [K01540]
* 133470671: gamma-enolase [K01689; EC 4.2.1.11]
* eno3 (133472350): beta-enolase [K01689; EC 4.2.1.11]
* eno1a (133475620): enolase 1a, (alpha) isoform X1 [K01689; EC 4.2.1.11]
* 133479194: gamma-enolase [K01689; EC 4.2.1.11]
* eno1b (133483828): enolase 1b, (alpha) [K01689; EC 4.2.1.11]
* fmn2b (133469347): formin-2 isoform X1 [K02184]
* fmn2a (133486235): formin-2 isoform X1 [K02184]
* 133468104: disheveled-associated activator of morphogenesis 1-like isoform X1 [K04512]
* daam2 (133487494): disheveled-associated activator of morphogenesis 2 isoform X1 [K04512]
* thbs4b (133465043): thrombospondin-4-B [K04659]
* 133469661: thrombospondin-2-like [K04659]
* thbs4a (133475351): thrombospondin-4a [K04659]
* comp (133480613): cartilage oligomeric matrix protein isoform X1 [K04659]
* thbs2a (133485855): thrombospondin-2 isoform X1 [K04659]
* thbs3a (133487409): thrombospondin-3a isoform X1 [K04659]
* dcn (133471739): decorin [K04660]
* lama2 (133468023): laminin subunit alpha-2 isoform X1 [K05637]
* lama1 (133470238): laminin subunit alpha-1 isoform X1 [K05637]
* actb2 (133465554): actin, cytoplasmic 2 [K05692]
* 133475799: actin, cytoplasmic 1-like isoform X1 [K05692]
* actb1 (133476643): actin, cytoplasmic 1 [K05692]
* 133469200: vinculin isoform X1 [K05700]
* 133486191: vinculin-like isoform X1 [K05700]
* fn1b (133467879): fibronectin 1b isoform X1 [K05717]
* fn1a (133486503): fibronectin 1a [K05717]
* itgb1a (133470307): integrin beta-1a isoform X1 [K05719]
* 133488559: integrin beta-1-like [K05719]
* myl1 (133486679): myosin light chain 1, skeletal muscle isoform [K05738]
* diaph2 (133484794): protein diaphanous homolog 2 isoform X1 [K05741]
* 133472273: protein diaphanous homolog 3-like isoform X1 [K05745]
* 133485067: protein diaphanous homolog 1-like isoform X1 [K05745]
* 133486412: troponin C, slow skeletal and cardiac muscles-like [K05865]
* tnnc1a (133487655): troponin C type 1a (slow) [K05865]
* sptan1 (133465303): spectrin alpha chain, non-erythrocytic 1 isoform X1 [K06114]
* sptbn4a (133467427): spectrin beta chain, non-erythrocytic 4 [K06115]
* 133476942: spectrin beta chain, non-erythrocytic 1-like isoform X1 [K06115]
* sptbn5 (133478983): spectrin beta chain, non-erythrocytic 5 isoform X1 [K06115]
* 133482608: spectrin beta chain, non-erythrocytic 4-like isoform X1 [K06115]
* 133486085: spectrin beta chain, non-erythrocytic 1-like isoform X1 [K06115]
* col1a1a (133465493): collagen, type I, alpha 1a [K06236]
* col1a1b (133469711): collagen, type I, alpha 1b [K06236]
* col1a2 (133470636): collagen alpha-2(I) chain [K06236]
* col4a6 (133472785): collagen alpha-6(IV) chain isoform X1 [K06237]
* col4a5 (133472786): collagen alpha-5(IV) chain [K06237]
* col4a3 (133481999): collagen alpha-5(IV) chain isoform X1 [K06237]
* col4a4 (133482001): collagen alpha-4(IV) chain [K06237]
* col4a2 (133486622): collagen alpha-2(IV) chain isoform X1 [K06237]
* col4a1 (133486623): collagen alpha-1(IV) chain [K06237]
* 133488776: collagen alpha-4(IV) chain-like [K06237]
* 133488777: collagen alpha-5(IV) chain-like [K06237]
* col6a4a (133479020): collagen alpha-6(VI) chain isoform X1 [K06238]
* 133486415: collagen alpha-3(VI) chain-like isoform X1 [K06238]
* 133486751: collagen alpha-2(VI) chain-like isoform X1 [K06238]
* col6a1 (133488632): collagen alpha-1(VI) chain [K06238]
* col6a2 (133488931): collagen alpha-2(VI) chain isoform X1 [K06238]
* agrn (133475014): agrin [K06254]
* hspg2 (133487412): basement membrane-specific heparan sulfate proteoglycan core protein isoform X1 [K06255]
* 133471695: dystroglycan 1 [K06265]
* dag1 (133483061): dystroglycan 1 [K06265]
* tln1 (133465090): talin-1 isoform X1 [K06271]
* tln2a (133474267): talin-2a isoform X1 [K06271]
* tln2b (133478376): talin-2 isoform X1 [K06271]
* zyx (133479984): zyxin [K06273]
* itga1 (133490357): integrin alpha-1 isoform X1 [K06480]
* itga2.2 (133475108): integrin alpha-2 [K06481]
* 133466481: integrin alpha-3-like isoform X1 [K06482]
* itga3b (133468928): integrin alpha-3b [K06482]
* itga4 (133486640): integrin alpha-4 isoform X1 [K06483]
* 133483525: integrin alpha-5-like isoform X1 [K06484]
* itga5 (133485663): integrin alpha-5 isoform X1 [K06484]
* itga6a (133486885): integrin alpha-6 isoform X1 [K06485]
* 133488664: integrin alpha-6-like isoform X1 [K06485]
* itgav (133486352): integrin alpha-V isoform X1 [K06487]
* 133465897: integrin beta-3-like isoform X1 [K06493]
* itgb3b (133469491): integrin beta-3b [K06493]
* itgb4 (133469086): integrin beta-4 isoform X1 [K06525]
* itga7 (133483179): integrin alpha-7 isoform X1 [K06583]
* itga8 (133479204): integrin alpha-8 isoform X1 [K06584]
* itga9 (133485756): integrin alpha-9 [K06585]
* itga10 (133479436): integrin alpha-10 isoform X1 [K06586]
* itga11a (133471232): integrin alpha-11a isoform X1 [K06587]
* 133478707: integrin alpha 11 [K06587]
* itgb5 (133486482): integrin beta-5 isoform X1 [K06588]
* itgb6 (133467932): integrin beta-6 [K06589]
* itgb8 (133470736): integrin beta-8 isoform X1 [K06591]
* fbn1 (133467102): fibrillin-1 [K06825]
* nid2a (133483962): nidogen (entactin) [K06826]
* nid1a (133485876): nidogen (entactin) [K06826]
* 133481369: desmoglein-2.1-like isoform X1 [K07597]
* 133481371: desmoglein-2.1-like isoform X1 [K07597]
* dsc2l (133489488): desmocollin 2-like protein [K07601]
* 133488982: vimentin-like isoform X1 [K07606]
* ngs (133468704): LOW QUALITY PROTEIN: notochord granular surface [K07610]
* desma (133486422): desmin a isoform X1 [K07610]
* lmnb1 (133465317): lamin-B1 isoform X1 [K07611]
* lmnb2 (133480608): lamin-B2 [K07611]
* 133480609: lamin-B2-like isoform X1 [K07611]
* bgnb (133489003): biglycan [K08118]
* 133470797: collagen type IX alpha [K08131]
* col9a2 (133471247): collagen alpha-2(IX) chain [K08131]
* col9a1a (133476618): collagen, type IX, alpha 1a isoform X1 [K08131]
* col9a1b (133486078): collagen, type IX, alpha 1b [K08131]
* col9a3 (133487799): collagen alpha-3(IX) chain [K08131]
* capn3b (133468094): calpain-3b isoform X1 [K08573; EC 3.4.22.54]
* capn3a (133487602): calpain-3 isoform X1 [K08573; EC 3.4.22.54]
* 133472808: ankyrin-2-like isoform X1 [K09255]
* 133477046: ankyrin-2-like isoform X1 [K09255]
* 133468915: ankyrin-3-like isoform X1 [K09259]
* 133485932: ankyrin-3-like isoform X1 [K09259]
* 133471296: tropomyosin alpha-3 chain isoform X1 [K09290]
* 133487425: tropomyosin alpha-4 chain-like [K09290]
* csrp2 (133472243): cysteine and glycine-rich protein [K09377]
* csrp3 (133472904): cysteine and glycine-rich protein [K09377]
* 133483091: cysteine and glycine-rich protein [K09377]
* csrp1a (133486376): cysteine and glycine-rich protein [K09377]
* 133466388: junction plakoglobin-like [K10056]
* jupa (133476443): junction plakoglobin a [K10056]
* myl2a (133484071): myosin regulatory light chain 2a [K10351]
* 133465546: myosin-9-like isoform X1 [K10352]
* 133466121: myosin-11-like [K10352]
* 133466293: myosin-10 isoform X1 [K10352]
* myh11a (133476396): myosin-11a isoform X1 [K10352]
* myh9a (133477198): myosin-9a [K10352]
* 133477204: myosin-10-like isoform X1 [K10352]
* 133478153: F-actin-capping protein subunit alpha-2 [K10364]
* capza1b (133489905): F-actin-capping protein subunit alpha-1b isoform X1 [K10364]
* capzb (133483382): F-actin-capping protein subunit beta isoform X1 [K10365]
* dmd (133483724): dystrophin isoform X1 [K10366]
* tmod2 (133467283): tropomodulin-2 [K10370]
* tmod1 (133476240): tropomodulin-1 isoform X1 [K10370]
* tmod4 (133480124): tropomodulin-4 [K10370]
* 133471916: troponin I, slow skeletal muscle-like [K10371]
* 133478140: troponin I, slow skeletal muscle-like [K10371]
* 133478141: troponin I, slow skeletal muscle-like isoform X1 [K10371]
* 133478142: troponin I, slow skeletal muscle-like [K10371]
* 133483090: troponin I, slow skeletal muscle-like isoform X1 [K10371]
* tnni1a (133486429): troponin I, slow skeletal muscle [K10371]
* tnnt1 (133466532): troponin T, slow skeletal muscle isoform X1 [K10372]
* 133474262: tropomyosin alpha-1 chain isoform X1 [K10373]
* tpm1 (133478367): tropomyosin alpha-1 chain isoform X1 [K10373]
* tpm2 (133465092): tropomyosin beta chain isoform X1 [K10374]
* tpm4a (133480706): tropomyosin 4a isoform X1 [K10375]
* 133488649: tropomyosin alpha-1 chain-like isoform X1 [K10375]
* 133488874: desmoplakin-A-like isoform X1 [K10381]
* 133479341: plectin-like isoform X1 [K10388]
* trim54 (133468371): tripartite motif-containing protein 54 isoform X1 [K10653]
* trim55b (133470423): tripartite motif-containing protein 55b isoform X1 [K10654]
* 133488744: E3 ubiquitin-protein ligase TRIM63-like isoform X1 [K10654]
* trim63b (133486835): E3 ubiquitin-protein ligase TRIM63 [K10655; EC 2.3.2.27]
* 133474276: troponin C, skeletal muscle [K12042]
* 133474283: troponin C, skeletal muscle-like [K12042]
* 133477716: troponin I, fast skeletal muscle-like [K12043]
* tnni2a.2 (133477717): troponin I type 2a (skeletal, fast), tandem duplicate 2 [K12043]
* 133478180: troponin I, fast skeletal muscle-like [K12043]
* 133478181: troponin I, fast skeletal muscle-like [K12043]
* tnnt2c (133471657): troponin T2c, cardiac [K12045]
* 133478135: troponin T, cardiac muscle isoforms-like [K12045]
* 133483092: troponin T, cardiac muscle isoforms-like [K12045]
* tnnt2a (133486281): troponin T type 2a (cardiac) isoform X1 [K12045]
* 133466390: troponin T, fast skeletal muscle isoforms-like isoform X1 [K12046]
* tnnt3a (133478657): troponin T type 3a (skeletal, fast) isoform X1 [K12046]
* actc1a (133468387): actin, alpha cardiac muscle 1a [K12314]
* acta1b (133474324): actin alpha 1, skeletal muscle b [K12314]
* 133487341: actin, alpha cardiac muscle isoform X1 [K12314]
* 133487827: actin, alpha cardiac muscle 1 [K12314]
* mybpc1 (133471747): myosin-binding protein C, slow-type isoform X1 [K12557]
* mybpc2a (133466261): myosin binding protein Ca isoform X1 [K12558]
* 133469388: myosin-binding protein C, fast-type-like isoform X1 [K12558]
* sgcd (133466864): delta-sarcoglycan [K12563]
* sgcg (133482176): gamma-sarcoglycan [K12564]
* sgca (133469714): alpha-sarcoglycan [K12565]
* sgcb (133480542): beta-sarcoglycan [K12566]
* ttn.2 (133486530): titin isoform X1 [K12567; EC 2.7.11.1]
* ttn.1 (133486851): titin isoform X1 [K12567; EC 2.7.11.1]
* mybpc3 (133470451): myosin-binding protein C, cardiac-type [K12568]
* emd (133486999): emerin [K12569]
* 133471424: lamin-A-like isoform X1 [K12641]
* lmna (133479054): lamin [K12641]
* pkp2 (133472248): plakophilin 2 [K12642]
* myl13 (133489091): myosin, light chain 13 [K12749]
* 133465151: myosin light chain 4-like [K12750]
* myl7 (133475117): myosin regulatory light chain 2, atrial isoform [K12754]
* myl9b (133484050): myosin regulatory light polypeptide 9b [K12755]
* mylpfa (133466650): myosin regulatory light chain 2, skeletal muscle [K12758]
* mylpfb (133469809): myosin regulatory light chain 2, skeletal muscle [K12758]
* 133467083: four and a half LIM domains protein 1 [K14365]
* fhl1a (133484372): four and a half LIM domains protein 1 [K14365]
* fhl2a (133486923): four and a half LIM domains protein 2 [K14380]
* sdc3 (133470917): syndecan 3 [K16337]
* sdc4 (133483573): syndecan 4 [K16338]
* thbs1b (133468541): thrombospondin-1 [K16857]
* 133487979: thrombospondin-1-like [K16857]
* 133472266: fibulin-1-like isoform X1 [K17307]
* fbln1 (133478033): fibulin-1 isoform X1 [K17307]
* fbln2 (133487532): fibulin-2 isoform X1 [K17307]
* obscna (133480697): obscurin [K17531; EC 2.7.11.1]
* obscnb (133488486): obscurin isoform X1 [K17531; EC 2.7.11.1]
* 133468507: LOW QUALITY PROTEIN: myosin-6-like [K17751]
* neb (133487143): nebulin isoform X1 [K18267]
* syne1a (133468322): nesprin-1 [K19326]
* syne1b (133488193): nesprin-1 [K19326]
* sun1b (133466570): SUN domain-containing protein 1/2 [K19347]
* 133469438: SUN domain-containing protein 1/2 [K19347]
* sun2 (133476823): SUN domain-containing protein 1/2 [K19347]
* lbr (133468418): delta(14)-sterol reductase LBR isoform X1 [K19532; EC 1.3.1.70]
* col5a1 (133465282): collagen type V/XI/XXIV/XXVII, alpha [K19721]
* col5a3a (133465619): collagen type V/XI/XXIV/XXVII, alpha [K19721]
* col11a1a (133470186): collagen type V/XI/XXIV/XXVII, alpha [K19721]
* col11a2 (133471230): collagen type V/XI/XXIV/XXVII, alpha [K19721]
* 133475048: collagen type V/XI/XXIV/XXVII, alpha [K19721]
* 133476653: collagen type V/XI/XXIV/XXVII, alpha [K19721]
* 133479611: collagen type V/XI/XXIV/XXVII, alpha [K19721]
* 133480749: collagen type V/XI/XXIV/XXVII, alpha [K19721]
* si:dkey-21p1.3 (133481329): collagen type V/XI/XXIV/XXVII, alpha [K19721]
* col5a2a (133486880): collagen type V/XI/XXIV/XXVII, alpha [K19721]
* 133488438: collagen type V/XI/XXIV/XXVII, alpha [K19721]
* si:ch211-196i2.1 (133489857): collagen type V/XI/XXIV/XXVII, alpha [K19721]
* 133490261: collagen type V/XI/XXIV/XXVII, alpha [K19721]
* ldb3b (133469027): PDZ and LIM domain protein 5/6/7 [K19867]
* 133474941: PDZ and LIM domain protein 5/6/7 [K19867]
* pdlim7 (133484508): PDZ and LIM domain protein 5/6/7 [K19867]
* 133485679: PDZ and LIM domain protein 5/6/7 [K19867]
* pdlim5b (133489982): PDZ and LIM domain protein 5/6/7 [K19867]
* myot (133485225): palladin [K19875]
* tcap (133465508): telethonin [K19879]
* 133472518: alpha-actinin-3 [K21073]
* actn2b (133485441): alpha-actinin-2b isoform X1 [K21073]
* 133485429: ankyrin repeat domain-containing protein 1-like isoform X1 [K21433]
* mypn (133485339): myopalladin isoform X1 [K22028]
* lmod2b (133472251): leiomodin-2 isoform X1 [K22030]
* 133483230: LOW QUALITY PROTEIN: leiomodin-1-like [K22030]
* lmod3 (133488532): leiomodin-3 [K22030]
* sspn (133477711): sarcospan [K22194]
* fbn3 (133480777): fibrillin 2/3 [K23342]
* pdlim4 (133467286): PDZ and LIM domain protein 1/2/3/4 [K23353]
* pdlim2 (133475530): PDZ and LIM domain protein 1/2/3/4 [K23353]
* 133476738: PDZ and LIM domain protein 1/2/3/4 [K23353]
* pdlim1 (133486203): PDZ and LIM domain protein 1/2/3/4 [K23353]
* sptbn2 (133466959): spectrin family protein isoform X1 [K23932]
* fmnl1a (133466328): formin-like protein 1 [K23957]
* fmnl3 (133478332): formin-like protein 3 isoform X1 [K23957]
* fmnl2b (133484146): formin-like protein 2 isoform X1 [K23957]
* fmnl2a (133486320): formin-like protein 2 isoform X1 [K23957]
* 133487762: inverted formin-2-like [K23958]
* snta1 (133483308): alpha-syntrophin [K24063]
* sntb2 (133477641): beta-syntrophin [K24064]
* sntb1 (133479128): beta-syntrophin [K24064]
* 133472650: synaptopodin-2 [K24066]
* 133465434: myosin heavy chain, fast skeletal muscle [K24220]
* 133465435: myosin heavy chain, fast skeletal muscle-like [K24220]
* 133465442: myosin heavy chain, fast skeletal muscle-like [K24220]
* 133465759: myosin-2-like [K24220]
* 133469617: myosin heavy chain, fast skeletal muscle-like [K24220]
* 133477681: myosin heavy chain, fast skeletal muscle-like [K24220]
* myh7ba (133483017): myosin, heavy chain 7B, cardiac muscle, beta a isoform X1 [K24220]
* 133483190: myosin heavy chain, fast skeletal muscle-like [K24220]
* 133484023: myosin heavy chain, fast skeletal muscle-like isoform X1 [K24220]
* 133484024: myosin heavy chain, fast skeletal muscle-like [K24220]
* 133471160: four and a half LIM domains protein 3 [K24414]
* fhl3a (133479047): four and a half LIM domains protein 3 [K24414]
* nrap (133468978): nebulin-related-anchoring protein [K24421]
* mybphb (133484051): myosin-binding protein H [K24494]
* mybpha (133485935): myosin-binding protein H [K24494]
* myom1b (133470075): myomesin [K24495]
* myom2b (133474362): myomesin [K24495]
* myom2a (133476607): myomesin [K24495]
* myom3 (133479031): myomesin [K24495]
* myom1a (133488441): myomesin [K24495]
* 133469905: nebulin-like isoform X1 [K25865]
* myoz1b (133469652): myozenin-1b isoform X1 [K26050]
* 133472651: myozenin-2-like isoform X1 [K26050]
* myoz2b (133477209): myozenin-2b [K26050]
* 133484644: myozenin-2 isoform X1 [K26050]
* myoz1a (133485950): myozenin-1a [K26050]
* dtna (133488660): dystrobrevin alpha [K26998]
* sgce (133471142): epsilon-sarcoglycan [K27061]
* 133476232: zeta-sarcoglycan [K27062]
* xirp2b (133487017): xin actin-binding repeat-containing protein [K27381]
* xirp2a (133488668): xin actin-binding repeat-containing protein [K27381]
* ckma (133466995): creatine kinase, muscle a [K27382; EC 2.7.3.2]
* ckmb (133481955): creatine kinase, muscle b [K27382; EC 2.7.3.2]
* 133471610: filamin-C-like isoform X1 [K27393]
* 133477783: filamin-C-like isoform X1 [K27393]
* 133483372: transmembrane protein 43 [K27488]
